Ulcerative colitis signaling
Organism: Mus musculus. WikiPathways WP5174.
This pathway was inferred from Homo sapiens pathway WP5174.gpml (WP5174_r139030) with a 100.0% conversion rate.
Classified as: ulcerative colitis; regulatory T cell; disease pathway; mature NK T cell; inflammatory bowel disease 26; T-helper 1 cell; inflammatory bowel disease; T-helper 2 cell

Ulcerative colitis (UC) together with Crohn’s disease (CD) are both chronic inflammation disorders in the gastrointestinal (GI) tract, and subtypes of inflammatory bowel disease (IBD). This inflammatory response in the GI tract is a result of various environmental and genetic components, microorganisms, and an impaired immune system. Among those many factors, changes in the luminal environment of the colonic epithelial cells are crucial and remain to be precisely analyzed. This pathway only considered UC, in which certain pathogens are found in increased or decreased amounts, compared to healthy controls. 

In the upper section of the pathway, it is shown that the toll-like receptors (TLRs) recognized the components derived from microbes, such as flagellin, peptidoglycan (PGN), and lipopolysaccharide. As depicted on the left, also nucleotide-binding oligomerization domain (NOD) proteins, and antigen-presenting cells (APCs) recognized those microbial molecules. Activation of the TLR signaling pathway drives the upregulation of NF-kappa-B and its corresponding inflammation reaction. At the same time, the APC regulates the shift of naïve T-cells into effector T-cells and (Th2) and natural killer (NKT) T-cells. UC is mainly dominated by the Th2-type inflammation and the corresponding production of IL-4, IL-5, IL-13 and IL-10.

Interactions (the order is not curated; it follows the arrows of the diagram):
1. Peptidoglycans binds [TLR signaling pathway]
2. [TLR signaling pathway] stimulates Nfkb1
3. Nfkb1 stimulates DNA
4. DNA => Tnf
5. Tnf stimulates Inflammation
6. Lipopolysaccharides binds [TLR signaling pathway]
7. Flagellin binds [TLR signaling pathway]
8. MDP stimulates Nod2 (PMID 26900284)
9. Nod2 -| Nfkb1
10. Nfkb1 -> DNA
11. PGN stimulates Tlr2
12. Tlr2 stimulates Nfkb1 (PMID 17941072)
13. Antigen stimulates cell
14. cell stimulates Tgfb1 (PMID 30063466)
15. cell stimulates Il4 (PMID 28126697)
16. Tgfb1 stimulates nucleus (dashed line; PMID 26900284, 34440615)
17. nucleus stimulates Il10 (PMID 34440615, 23774107)
18. nucleus stimulates Tgfb1 (PMID 34440615, 23774107)
19. Il10 -> Inhibition of IBD (dashed line)
20. Tgfb1 -> Inhibition of IBD (dashed line)
21. Il4 stimulates Il4ra:Il2rg complex (PMID 2143207, 28246312)
22. Il4ra:Il2rg complex stimulates Stat6 (PMID 2143207, 28246312)
23. Stat6 drives transcription or translation of Gata3 (PMID 25112700, 23303670)
24. Stat6 drives transcription or translation of Il10 (PMID 23303670)
25. Gata3 stimulates DNA (PMID 23303670)
26. Gata3 -| Ifng
27. DNA stimulates Il4 (dashed line; PMID 23303670, 23774107)
28. DNA stimulates Il5 (PMID 23774107)
29. DNA stimulates Il13 (PMID 23303670, 23774107)
30. Il4 stimulates ?
31. ? -> Ulcerative colitis (dashed line)
32. Il5 stimulates ? (PMID 31643033)
33. Il13 -| Activated Th1 cell (dashed line; PMID 31643033, 28246312)
34. H2-DMa stimulates TH0 cell (PMID 11983157)
35. TH0 cell stimulates nucleus (dashed line; PMID 16549047)
36. TH0 cell stimulates cell (dashed line; PMID 23774107)
37. nucleus stimulates Il13 (PMID 23303670, 23774107)
38. Il13 -> Ulcerative colitis (dashed line; PMID 28246312)
39. Nfatc1:Maf complex stimulates DNA (PMID 11983157)
40. DNA stimulates Il4 (PMID 11983157)

Also drawn, without a connecting line: Foxp3 [nucleus]

Genes and proteins (18): Nfkb1, Tnf, H2-DMa, Nod2, Tlr2, Tgfb1, Il13, Il10, Foxp3, Nfatc1, Stat6, Maf, Il4ra, Il4, Il5, Gata3, Il2rg, Ifng

Metabolites: PGN, MDP

Linked pathways: NLR signaling pathway; TLR signaling pathway; JAK-STAT signaling pathway
Diagram labels: Luminal bacteria; Colon lumen; Mucosa; Treg cell; APC; NKT cell; Th2 lymphocyte
Notes on components:
- Tnf: "TNF-α" originally
- Il10: "IL-10" originally
- Nfatc1: "NFATc1" originally
- Maf: "c-maf" originally
- Il13: "IL-13" originally
- Il4ra: "IL-4R subunit alpha" originally
- Il5: "IL-5" originally
- Gata3: "GATA-3" originally
- Il2rg: "yc" originally
- Il4: "IL-4" originally
- Ifng: "IFN-y" originally
Literature for components:
- Nfkb1: PMID 32015337
References:
- Xu M et al. (2020) Ferroptosis involves in intestinal epithelial cell death in ulcerative colitis. Cell Death Dis. PMID 32015337
- . PMID 28246312
- Cario E (2008) Therapeutic impact of toll-like receptors on inflammatory bowel diseases: a multiple-edged sword. Inflamm Bowel Dis. PMID 17941072
- Zhang SZ et al. (2006) Cellular and molecular immunopathogenesis of ulcerative colitis. Cell Mol Immunol. PMID 16549047
- Yamada A et al. (2016) Role of regulatory T cell in the pathogenesis of inflammatory bowel disease. World J Gastroenterol. PMID 26900284
- Singh SP et al. (2020) Acetylcholinesterase Inhibitor Pyridostigmine Bromide Attenuates Gut Pathology and Bacterial Dysbiosis in a Murine Model of Ulcerative Colitis. Dig Dis Sci. PMID 31643033
- Kmieć Z et al. (2017) Cells of the innate and adaptive immunity and their interactions in inflammatory bowel disease. Adv Med Sci. PMID 28126697
- Larabi A et al. (2020) New insights into the interplay between autophagy, gut microbiota and inflammatory responses in IBD. Autophagy. PMID 31286804
- Seidelin JB et al. (2015) IL-33 promotes GATA-3 polarization of gut-derived T cells in experimental and ulcerative colitis. J Gastroenterol. PMID 25112700
- Ho IC et al. (2002) Transcription: tantalizing times for T cells. Cell. PMID 11983157
- Ordás I et al. (2012) Ulcerative colitis. Lancet. PMID 22914296
- Tatiya-Aphiradee N et al. (2018) Immune response and inflammatory pathway of ulcerative colitis. J Basic Clin Physiol Pharmacol. PMID 30063466
- Ben-Sasson SZ et al. (1990) IL-4 production by T cells from naive donors. IL-2 is required for IL-4 production. J Immunol. PMID 2143207
- Negi S et al. (2021) Translating Treg Therapy for Inflammatory Bowel Disease in Humanized Mice. Cells. PMID 34440615
- Geremia A et al. (2014) Innate and adaptive immunity in inflammatory bowel disease. Autoimmun Rev. PMID 23774107
- Rosen MJ et al. (2013) STAT6 deficiency ameliorates severity of oxazolone colitis by decreasing expression of claudin-2 and Th2-inducing cytokines. J Immunol. PMID 23303670